Clusters of the STRING functional association network
Organism: Salinispora tropica CNB-440

Mixed, incl. Cell outer membrane, and Molecular transducer activity: ABP52591.1, ABP53297.1, ABP53409.1, ABP55916.1, ABP56045.1
Mixed, incl. Negative regulation of DNA replication, and Sigma-54 interaction domain, ATP-binding site 1: ABP52597.1, ABP54958.1, ABP54959.1, ABP55011.1, ABP55704.1
Mixed, incl. SseB protein N-terminal domain, and Glycosyltransferase RgtA/B/C/D-like: ABP54723.1, ABP56136.1, ABP56476.1, ABP56504.1, ABP56505.1
Mixed, incl. Racemase and epimerase activity, acting on amino acids and derivatives, and Serine aminopeptidase, S33: ABP52542.1, ABP54142.1, murL, ABP55759.1, ABP56546.1
Mostly uncharacterized, incl. RDD family, and Induction by symbiont of host immune response: ABP52617.1, ABP52686.1, ABP52728.1, ABP52761.1, ABP52855.1, ABP52906.1, ABP52928.1, ABP53211.1, ABP53455.1, ABP53766.1, ABP53943.1, ABP55823.1, ABP55946.1, ABP56044.1, ABP56679.1, ABP56914.1, ABP56915.1, ABP56916.1, ABP56917.1, ABP56986.1
50S ribosomal protein L30e-like, and tRNA synthetases class I, catalytic domain: ABP54347.1, ABP54588.1, rsfS, obg, ABP56649.1, cysS
Mostly uncharacterized, incl. RDD family, and Induction by symbiont of host immune response: ABP52686.1, ABP52728.1, ABP52855.1, ABP52906.1, ABP52928.1, ABP53211.1, ABP53766.1, ABP53943.1, ABP55823.1, ABP55946.1, ABP56044.1, ABP56679.1, ABP56986.1
Mixed, incl. RDD family, and Bacterial PH domain: ABP52686.1, ABP52928.1, ABP53211.1, ABP53766.1, ABP55823.1, ABP56044.1, ABP56679.1
Mixed, incl. FR47-like, and Putative regulatory protein: ABP52846.1, ABP52847.1, ABP52848.1, ABP53283.1, ABP56261.1, ABP56262.1
Mixed, incl. FomD-like superfamily, and CGNR zinc finger: ABP52684.1, ABP52766.1, ABP52826.1, ABP54202.1, ABP56265.1, ABP56545.1
Mixed, incl. Peptidase S1A, chymotrypsin family, and Fibronectin type III: ABP52633.1, ABP52634.1, ABP53217.1, ABP54198.1, ABP55313.1, ABP55348.1, ABP55349.1, ABP55350.1, ABP55351.1, ABP55352.1, ABP55743.1, ABP56517.1, ABP56687.1, ABP56691.1
Mixed, incl. Sulfotransferase domain, and Metallopeptidase, catalytic domain superfamily: ABP53217.1, ABP54198.1, ABP55313.1, ABP55743.1, ABP56517.1
Fibronectin type III, and Transglutaminase-like: ABP55348.1, ABP55349.1, ABP55350.1, ABP55351.1, ABP55352.1
Mostly uncharacterized, incl. Protein of unknown function DUF5999, and Bacterial PH domain: ABP52535.1, ABP52536.1, ABP52537.1, crgA, ABP52741.1, ABP52742.1, ABP52780.1, ABP52803.1, ABP53173.1, ABP53201.1, ABP53415.1, ABP53452.1, ABP53596.1, ABP53935.1, ABP54343.1, ABP54370.1, ABP54823.1, ABP55458.1, ABP55503.1, ABP55504.1, ABP55505.1, ABP55506.1, ABP55507.1, ABP55530.1, ABP55575.1, ABP55686.1, ABP55702.1, ABP55793.1, ABP55851.1, ABP55855.1, ABP55922.1, ABP55970.1, ABP55971.1, ABP55972.1, ABP55973.1, ABP56085.1, ABP56086.1, ABP56127.1, ABP56128.1, ABP56239.1, ABP56268.1, ABP56378.1, ABP56521.1, ABP56637.1, ABP56796.1, ABP56908.1, ABP56990.1
Mostly uncharacterized, incl. Protein of unknown function DUF5999, and Positive regulation of RNA biosynthetic process: ABP52535.1, ABP52536.1, ABP52537.1, crgA, ABP52741.1, ABP52742.1, ABP52780.1, ABP53173.1, ABP53415.1, ABP53452.1, ABP54370.1, ABP54823.1, ABP55458.1, ABP55530.1, ABP55575.1, ABP55686.1, ABP55793.1, ABP55851.1, ABP55855.1, ABP56127.1, ABP56128.1, ABP56378.1, ABP56521.1, ABP56637.1, ABP56908.1, ABP56990.1
Mostly uncharacterized, incl. Protein of unknown function DUF5999, and Peptidase S24-like: ABP52535.1, ABP52536.1, ABP52537.1, crgA, ABP52741.1, ABP52742.1, ABP52780.1, ABP53173.1, ABP54370.1, ABP54823.1, ABP55530.1, ABP55793.1, ABP55851.1, ABP55855.1, ABP56127.1, ABP56128.1, ABP56637.1, ABP56908.1
Mixed, incl. Protein of unknown function DUF5999, and Protein of unknown function DUF2993: ABP52780.1, ABP53173.1, ABP54370.1, ABP54823.1, ABP55530.1, ABP56637.1
Mixed, incl. Peptidase S24-like, and Xaa-Pro dipeptidyl-peptidase, C-terminal: ABP52741.1, ABP52742.1, ABP56127.1, ABP56128.1, ABP56908.1
Mixed, incl. Helicase XPB/Ssl2, N-terminal domain, and Transcription regulator PadR, N-terminal: ABP53415.1, ABP53452.1, ABP55458.1, ABP56378.1, ABP56990.1
Mostly uncharacterized, incl. Domain of unknown function DUF4190, and Haem oxygenase HugZ-like superfamily: ABP52803.1, ABP53201.1, ABP53596.1, ABP53935.1, ABP54343.1, ABP55503.1, ABP55504.1, ABP55505.1, ABP55506.1, ABP55507.1, ABP55702.1, ABP55922.1, ABP55970.1, ABP55971.1, ABP55972.1, ABP55973.1, ABP56085.1, ABP56086.1, ABP56239.1, ABP56268.1, ABP56796.1
Mixed, incl. Domain of unknown function DUF4190, and Haem oxygenase HugZ-like superfamily: ABP52803.1, ABP53201.1, ABP53596.1, ABP53935.1, ABP54343.1, ABP55702.1, ABP55922.1, ABP56085.1, ABP56086.1, ABP56239.1, ABP56268.1, ABP56796.1
Mixed, incl. Bacterial PH domain, and Exoribonuclease activity: ABP52803.1, ABP53935.1, ABP54343.1, ABP55702.1, ABP55922.1, ABP56268.1
Mixed, incl. Ribosome biogenesis, and MatE: ABP53832.1, ABP53833.1, rimP, nusA, ABP53836.1, infB, ABP53838.1, rbfA, ABP53843.1, truB, ABP53846.1
Mixed, incl. Oxidoreductase activity, acting on a sulfur group of donors, quinone or similar compound as acceptor, and Xylose isomerase-like superfamily: ABP55503.1, ABP55504.1, ABP55505.1, ABP55506.1, ABP55507.1
Mixed, incl. L,D-transpeptidase catalytic domain, and TAT protein transport complex: ABP53190.1, ABP53313.1, ABP53351.1, ABP53353.1, ABP53599.1, ABP53940.1, ABP53946.1, ABP54551.1, ABP56058.1, ABP56987.1, ABP56988.1, ABP56989.1, ABP56992.1, ABP56993.1, ABP57010.1
Mixed, incl. L,D-transpeptidase catalytic domain, and TAT protein transport complex: ABP53190.1, ABP53313.1, ABP53351.1, ABP53353.1, ABP53599.1, ABP53940.1, ABP53946.1, ABP54551.1, ABP56058.1, ABP57010.1
Mixed, incl. L,D-transpeptidase catalytic domain, and TAT protein transport complex: ABP53190.1, ABP53353.1, ABP53599.1, ABP53940.1, ABP56058.1
Mixed, incl. Ribosome biogenesis, and Initiation factor: rimP, nusA, ABP53836.1, infB, ABP53838.1, rbfA
Mixed, incl. Transglycosylase, and Glycosyltransferase family 87: ABP56987.1, ABP56988.1, ABP56989.1, ABP56992.1, ABP56993.1
Mixed, incl. Erythromycin resistance leader peptide, and Bacterial PH domain: ABP53390.1, rnz, ABP53714.1, ABP53715.1, ABP53716.1, ABP53717.1, ABP53718.1, ABP53851.1, ABP53852.1, ABP53853.1, ABP53854.1, ABP55463.1, ABP55464.1, ABP55465.1, ABP55466.1, ABP55467.1, ABP55468.1
Mixed, incl. Erythromycin resistance leader peptide, and Bacterial PH domain: ABP53714.1, ABP53715.1, ABP53716.1, ABP53717.1, ABP53718.1, ABP55463.1, ABP55464.1, ABP55465.1, ABP55466.1, ABP55467.1, ABP55468.1
Mixed, incl. Bacterial PH domain, and Erythromycin resistance leader peptide: ABP55463.1, ABP55464.1, ABP55465.1, ABP55466.1, ABP55467.1, ABP55468.1
Mixed, incl. Erythromycin resistance leader peptide, and Trypsin-like peptidase domain: ABP53714.1, ABP53715.1, ABP53716.1, ABP53717.1, ABP53718.1
Mixed, incl. tRNA 3-end processing, and Phosphatidylinositol metabolic process: ABP53390.1, rnz, ABP53851.1, ABP53852.1, ABP53853.1, ABP53854.1
Mostly uncharacterized, incl. Type II secretion system (T2SS), protein F, and Negative regulation of cellular process: ABP52559.1, ABP52752.1, ABP52753.1, ABP53196.1, ABP53733.1, ABP54601.1, ABP54602.1, ABP54734.1, ABP55182.1, ABP55183.1, ABP55184.1, ABP55185.1, ABP55186.1, ABP55302.1, ABP55303.1, ABP55304.1, ABP55306.1, ABP55307.1, ABP55308.1, ABP55347.1, ABP55391.1, ABP55586.1, ABP55587.1, ABP55608.1, ABP55894.1, ABP55895.1, ABP56218.1, ABP56219.1, ABP56220.1, ABP56221.1, ABP56222.1, ABP56464.1, ABP56465.1, ABP56466.1, ABP56467.1, ABP56468.1, ABP56469.1, ABP56470.1, ABP56570.1, ABP56571.1, ABP56713.1, ABP56877.1, ABP56878.1, ABP56880.1, ABP56881.1, ABP56882.1, ABP56883.1, ABP56884.1, ABP56885.1, ABP56886.1, ABP56887.1, ABP56888.1, ABP56889.1, ABP56971.1, ABP56972.1, ABP56973.1
Mostly uncharacterized, incl. Type II secretion system (T2SS), protein F, and TadE-like: ABP54601.1, ABP54602.1, ABP55347.1, ABP55586.1, ABP55587.1, ABP56464.1, ABP56465.1, ABP56466.1, ABP56467.1, ABP56468.1, ABP56469.1, ABP56470.1, ABP56877.1, ABP56878.1, ABP56880.1, ABP56881.1, ABP56882.1, ABP56883.1, ABP56884.1, ABP56885.1, ABP56886.1, ABP56887.1, ABP56888.1, ABP56889.1, ABP56971.1, ABP56972.1, ABP56973.1
Mixed, incl. TadE-like, and Type II secretion system (T2SS), protein F: ABP54601.1, ABP54602.1, ABP55347.1, ABP55586.1, ABP55587.1, ABP56877.1, ABP56878.1, ABP56880.1, ABP56881.1, ABP56882.1, ABP56883.1, ABP56884.1, ABP56885.1, ABP56886.1, ABP56887.1, ABP56888.1, ABP56889.1, ABP56971.1, ABP56972.1, ABP56973.1
Mixed, incl. TadE-like, and Type II secretion system (T2SS), protein F: ABP55347.1, ABP55586.1, ABP55587.1, ABP56877.1, ABP56878.1, ABP56880.1, ABP56881.1, ABP56882.1, ABP56883.1, ABP56884.1, ABP56885.1, ABP56886.1, ABP56887.1, ABP56888.1, ABP56889.1
Mixed, incl. TadE-like, and Type II secretion system (T2SS), protein F: ABP56880.1, ABP56881.1, ABP56882.1, ABP56883.1, ABP56884.1, ABP56885.1, ABP56886.1, ABP56887.1, ABP56888.1, ABP56889.1
Type II secretion system (T2SS), protein F, and TadE-like: ABP56880.1, ABP56883.1, ABP56884.1, ABP56885.1, ABP56886.1
